Polypeptide chain elongation in Jiangella rhizosphaerae

Class: Protein biosynthesis. Proteins placed by automatic annotation (unreviewed entries).

Other members. Genes: efp (DY240_03370, A0A418KVP5)
